Organism: Phyllostachys edulis
Source: MapMan bin assignment (PLAZA 5.0)

Genes assigned to this bin (1):
- PH02Gene00994

MapMan bin: Lipid metabolism > phytosterol biosynthesis > phytosterol esterification > phospholipid:sterol acyltransferase
Identifier: 5.5.4.1
Parent bin: Lipid metabolism > phytosterol biosynthesis > phytosterol esterification
